Path2Models BMID000000142794: Primary bile acid biosynthesis
Organism: butyrate-producing bacterium SS3/4
2 reactions and 1 gene.
The model assigns no subsystems; reactions are grouped by the KEGG pathway of their KEGG reaction, so a group may be only a fragment of its pathway. Arrows are two-way because the pipeline did not curate directions.

1. Glycocholate amidohydrolase (MNXR5927_i), EC 3.5.1.24
   glycocholate + H2O ⇌ glycine + cholate  (intracellular)
   Genes: CK3_08870

2. Taurocholate amidohydrolase (MNXR35763_i), EC 3.5.1.24
   H2O + Taurocholate ⇌ taurine + cholate  (intracellular)
   Genes: CK3_08870